AGORA2 Prevotella aurantiaca JCM 15754: Starch and sucrose metabolism
Organism: Prevotella aurantiaca JCM 15754
10 reactions and 5 genes.
Reactions are grouped by the subsystem they have in other AGORA2 strains.

- Maltose + maltotriose => D-glucose + Maltotetraose in the cytoplasm. Amylomaltase (maltotriose) (EC 2.4.1.25), encoded by JCM15754_RS08535.
- H2O + alpha-Methyl-D-glucoside <=> D-glucose + methanol in the cytoplasm. beta-glucosidase (methyl-alpha-D-glucoside) (EC 3.2.1.21), encoded by JCM15754_RS00600.
- H2O + beta-Methylglucoside <=> D-glucose + methanol in the cytoplasm. beta-glucosidase (EC 3.2.1.21), encoded by JCM15754_RS00600.
- Maltose + Maltotetraose => D-glucose + maltopentaose in the cytoplasm. Amylomaltase (maltotetraose) (EC 2.4.1.25), encoded by JCM15754_RS08535.
- Maltose + maltopentaose => D-glucose + Maltohexaose in the cytoplasm. Amylomaltase (maltopentaose) (EC 2.4.1.25), encoded by JCM15754_RS08535.
- Maltose + Maltohexaose => D-glucose + maltoheptaose in the cytoplasm. Amylomaltase (maltohexaose) (EC 2.4.1.25), encoded by JCM15754_RS08535.
- cellobiose + H2O => 2 D-glucose in the cytoplasm. 1,4-beta-D-Glucan glucohydrolase (EC 3.2.1.21), encoded by JCM15754_RS00600.
- H2O + Sucrose 6-phosphate => D-Fructose + D-Glucose 6-phosphate in the cytoplasm. beta-fructofuranosidase (EC 3.2.1.26), encoded by JCM15754_RS08560.
- Glycogen + phosphate => D-Glucose 1-phosphate in the cytoplasm. glycogen phosphorylase, encoded by JCM15754_RS12425.
- H2O + Maltose => 2 D-glucose in the cytoplasm. Alpha-Glucosidase (EC 3.2.1.20), encoded by JCM15754_RS10920.